L-tryptophan biosynthesis in Marinobacter segnicrescens

Class: Amino-acid biosynthesis. Proteins placed by automatic annotation (unreviewed entries).

Sub-pathway: L-tryptophan from chorismate
Step 1 of 5: anthranilate synthase (EC 4.1.3.27). Genes: trpE (SAMN04487962_11422, A0A1I0FRT6)
  chorismate + L-glutamine = anthranilate + pyruvate + L-glutamate + H(+) [RHEA:21732]
Step 2 of 5: anthranilate phosphoribosyltransferase (EC 2.4.2.18). Genes: trpD (SAMN04487962_11424, A0A1I0FRW7)
  N-(5-phospho-beta-D-ribosyl)anthranilate + diphosphate = 5-phospho-alpha-D-ribose 1-diphosphate + anthranilate [RHEA:11768]
Step 3 of 5: phosphoribosylanthranilate isomerase (EC 5.3.1.24). Genes: trpF (SAMN04487962_10672, A0A1I0CZX6)
  N-(5-phospho-beta-D-ribosyl)anthranilate = 1-(2-carboxyphenylamino)-1-deoxy-D-ribulose 5-phosphate [RHEA:21540]
Step 4 of 5: indole-3-glycerol-phosphate synthase (EC 4.1.1.48). Genes: trpC (SAMN04487962_11425, A0A1I0FRG6)
  1-(2-carboxyphenylamino)-1-deoxy-D-ribulose 5-phosphate + H(+) = (1S,2R)-1-C-(indol-3-yl)glycerol 3-phosphate + CO2 + H2O [RHEA:23476]
Step 5 of 5: tryptophan synthase (EC 4.2.1.20). Genes: trpB (SAMN04487962_105125, A0A1I0CGL7), trpB (SAMN04487962_10673, A0A1I0CZS5), trpA (SAMN04487962_10674, A0A1I0CZX7)
  (1S,2R)-1-C-(indol-3-yl)glycerol 3-phosphate + L-serine = D-glyceraldehyde 3-phosphate + L-tryptophan + H2O [RHEA:10532]
